Organism: Homo sapiens

Components:
SAG (S-arrestin, UniProt P10523)
ARRB2 (Beta-arrestin-2, UniProt P32121)
ARR3 (Arrestin-C, UniProt P36575)
ARRB1 (Beta-arrestin-1, UniProt P49407)
NOLC1 (Nucleolar and coiled-body phosphoprotein 1, UniProt Q14978)
PLEKHA2 (Pleckstrin homology domain-containing family A member 2, UniProt Q9HB19)

hu.MAP: huMAP3_15090.1
Evidence: machine learning method evidence used in automatic assertion (ECO:0008004)

Complex: Predicted complex ARR3-ARRB1-ARRB2-NOLC1 and others
Complex Portal accession: CPX-13589